A KEGG organism pathway
Organism: Panthera tigris altaica (Amur tiger) (Eukaryotes > Animals > Mammals > Carnivora)
Genes are placed on KEGG's reference pathway by orthology. The organism may not use every step.

[Interactions and regulation (reference wiring, genes placed by orthology)]
- PAN2 binds PAN3.
- PABPC1 group (PABPC1, PABPC1L, PABPC4, PABPC5, PABPC4L) binds BTG1 group (BTG1, TOB2, BTG2, BTG4, BTG3, TOB1).
- PABPC1 group activates PAN3 by binding.
- PABPC1 group activates CNOT8/CNOT7.

[Genes]
- PFKP (102967779): phosphofructokinase, platelet [K00850; EC 2.7.1.11]
- PFKM (102969787): phosphofructokinase, muscle [K00850; EC 2.7.1.11]
- PFKL (102969971): phosphofructokinase, liver type [K00850; EC 2.7.1.11]
- PNPT1 (102961459): polyribonucleotide nucleotidyltransferase 1 [K00962; EC 2.7.7.8]
- PNLDC1 (102950961): PARN like, ribonuclease domain containing 1 [K01148; EC 3.1.13.4]
- PARN (102959344): poly(A)-specific ribonuclease [K01148; EC 3.1.13.4]
- ENO2 (102950914): enolase 2 [K01689; EC 4.2.1.11]
- ENO3 (102955651): enolase 3 [K01689; EC 4.2.1.11]
- ENO1 (102960793): enolase 1 [K01689; EC 4.2.1.11]
- PAPD7 (102952497): poly(A) RNA polymerase D7, non-canonical [K03514; EC 2.7.7.19]
- PAPD5 (102955869): poly(A) RNA polymerase D5, non-canonical [K03514; EC 2.7.7.19]
- EXOSC9 (102958383): exosome complex component RRP45 [K03678]
- EXOSC2 (102948809): exosome complex component RRP4 [K03679]
- HSPA9 (102970007): molecular chaperone DnaK [K04043]
- HSPD1 (102961169): heat shock protein family D (Hsp60) member 1 [K04077; EC 5.6.1.7]
- EXOSC1 (102964427): exosome complex component CSL4 [K07573]
- CNOT4 (102949550): CCR4-NOT transcription complex subunit 4 [K10643; EC 2.3.2.27]
- EXOSC4 (102954582): exosome complex component RRP41 [K11600]
- PAN2 (102967975): PAN2 poly(A) specific ribonuclease subunit [K12571; EC 3.1.13.4]
- PAN3 (102955558): PAB-dependent poly(A)-specific ribonuclease subunit 3 [K12572]
- CNOT3 (102957909): CCR4-NOT transcription complex subunit 3 [K12580]
- CNOT8 (102951553): CCR4-NOT transcription complex subunit 7/8 [K12581]
- CNOT7 (102964323): CCR4-NOT transcription complex subunit 7/8 [K12581]
- DCPS (102969848): decapping enzyme, scavenger [K12584; EC 3.6.1.59]
- DIS3 (102970481): exosome complex exonuclease DIS3/RRP44 [K12585; EC 3.1.13.-]
- EXOSC8 (102949384): exosome complex component RRP43 [K12586]
- EXOSC7 (102951879): exosome complex component RRP42 [K12589]
- EXOSC5 (102960175): exosome complex component RRP46 [K12590]
- EXOSC10 (102966628): exosome complex exonuclease RRP6 [K12591; EC 3.1.13.-]
- C1D (102964138): exosome complex protein LRP1 [K12592]
- MPHOSPH6 (102962930): M-phase phosphoprotein 6, animal type [K12593]
- ZCCHC7 (102960082): zinc finger CCHC-type containing 7 [K12597]
- SKIV2L2 (102971190): Ski2 like RNA helicase 2 [K12598; EC 5.6.2.6]
- SKIV2L (102967970): Ski2 like RNA helicase [K12599; EC 5.6.2.6]
- TTC37 (102948978): superkiller protein 3 [K12600]
- WDR61 (102965399): WD repeat-containing protein 61 [K12602]
- CNOT6L (102952677): CCR4-NOT transcription complex subunit 6 like [K12603; EC 3.1.13.4]
- CNOT6 (102961768): CCR4-NOT transcription complex subunit 6 [K12603; EC 3.1.13.4]
- CNOT1 (102971815): CCR4-NOT transcription complex subunit 1 [K12604]
- CNOT2 (102970901): CCR4-NOT transcription complex subunit 2 [K12605]
- CNOT9 (102955249): CCR4-NOT transcription complex subunit 9 [K12606]
- CNOT10 (102968558): CCR4-NOT transcription complex subunit 10 [K12607]
- DCP1A (102959096): decapping mRNA 1A [K12610; EC 3.-.-.-]
- DCP1B (102957152): mRNA-decapping enzyme 1B [K12611; EC 3.-.-.-]
- DCP2 (102972191): decapping mRNA 2 [K12613; EC 3.6.1.62]
- DDX6 (102965488): DEAD-box helicase 6 [K12614; EC 5.6.2.7]
- EDC3 (102965973): enhancer of mRNA-decapping protein 3 [K12615]
- EDC4 (102969386): enhancer of mRNA-decapping protein 4 [K12616]
- PATL1 (102967248): DNA topoisomerase 2-associated protein PAT1 [K12617]
- XRN1 (102948561): 5'-3' exoribonuclease 1 [K12618; EC 3.1.13.-]
- XRN2 (102950740): 5'-3' exoribonuclease 2 [K12619; EC 3.1.13.-]
- LSM1 (102950256): U6 snRNA-associated Sm-like protein LSm1 [K12620]
- LSM2 (102962338): U6 snRNA-associated Sm-like protein LSm2 [K12621]
- LSM3 (102969019): U6 snRNA-associated Sm-like protein LSm3 [K12622]
- 102970689: U6 snRNA-associated Sm-like protein LSm3 [K12622]
- LSM4 (102969185): U6 snRNA-associated Sm-like protein LSm4 [K12623]
- LSM5 (102968107): U6 snRNA-associated Sm-like protein LSm5 [K12624]
- LSM6 (102954115): U6 snRNA-associated Sm-like protein LSm6 [K12625]
- LSM7 (102965644): U6 snRNA-associated Sm-like protein LSm7 [K12626]
- LSM8 (102957233): U6 snRNA-associated Sm-like protein LSm8 [K12627]
- PABPC1 (102949638): polyadenylate-binding protein [K13126]
- PABPC1L (102954151): polyadenylate-binding protein [K13126]
- PABPC4 (102965854): polyadenylate-binding protein [K13126]
- PABPC5 (102967044): polyadenylate-binding protein [K13126]
- PABPC4L (102967816): polyadenylate-binding protein [K13126]
- DHX36 (102956295): DEAH-box helicase 36 [K14442; EC 5.6.2.6]
- BTG1 (102952259): protein Tob/BTG [K14443]
- TOB2 (102953502): protein Tob/BTG [K14443]
- BTG2 (102956682): protein Tob/BTG [K14443]
- BTG4 (102962394): protein Tob/BTG [K14443]
- BTG3 (102966153): protein Tob/BTG [K14443]
- TOB1 (102967137): protein Tob/BTG [K14443]
- NUDT16 (102951403): nudix hydrolase 16 [K16855; EC 3.6.1.62, 3.6.1.64]
- DIS3L (102968967): DIS3-like exonuclease 1 [K18681; EC 3.1.13.-]

Name of this pathway: RNA degradation - Panthera tigris altaica (Amur tiger)
KEGG pathway ptg03018
Class: Genetic Information Processing > Folding, sorting and degradation
